Serine biosynthesis in Clostridium perfringens ATCC 13124

Genome GCF_000013285.1 (Clostridia); 3 of 4 orthologous groups present.

- SerA, Phosphoglycerate dehydrogenase (COG0111; EC 1.1.1.95): CPF_RS00320 (WP_011590046.1, 301 aa)
  (2R)-3-phosphoglycerate + NAD(+) = 3-phosphooxypyruvate + NADH + H(+)
- SerB, Phosphoserine phosphatase (COG0560; EC 3.1.3.3): CPF_RS01210 (WP_003458365.1, 211 aa), CPF_RS06710 (WP_003453545.1, 244 aa), CPF_RS11265 (WP_003454832.1, 213 aa)
  (1) O-phospho-L-serine + H2O = L-serine + phosphate. (2) O-phospho-D-serine + H2O = D-serine + phosphate
- GlyA, Glycine/serine hydroxymethyltransferase (COG0112; EC 2.1.2.1): CPF_RS10630 (WP_003468731.1, 410 aa)
  (6R)-5,10-methylene-5,6,7,8-tetrahydrofolate + glycine + H2O = (6S)-5,6,7,8-tetrahydrofolate + L-serine
Not found in this genome: SerC (COG1932)
